One subsystem of 2817478.3 (emmamglass/ProbioticsAndWomensHealth), a genome-scale metabolic model of Bacillus hominis: 7 reactions and 16 genes.
The model file names no subsystems; reactions are grouped by the subsystem or pathway that their identifiers have in BiGG, VMH, KEGG or MetaCyc, so a group may be only a fragment of its pathway.
Identifiers like bal:BACI_c27950 are KEGG genes, often of other species, which seem to stand in for this genome's matching genes.

1. D-Glucuronolactone:NAD+ oxidoreductase, EC 1.2.1.3
   Glucurone + 2 H2O + NAD <=> D-Glucarate + NADH + 3 H+  (cytosol)
   Genes: bal:BACI_c27950 or bcr:BCAH187_A3572 or btro:FJR70_05010 or btro:FJR70_28700 or bcr:BCAH187_A3579 or sld:T261_0279

2. L-Gulono-1,4-lactone lactonohydrolase, EC 3.1.1.17, 3.1.1.25
   L-Gulonolactone + H2O <=> Gulonate + H+  (cytosol)
   Genes: psl:Psta_4204

3. rxn07486, EC 2.7.1.69
   L-Ascorbate + Protein N-pros-phosphohistidine <=> Protein histidine + L-Ascorbate 6-phosphate  (cytosol)
   Genes: bcir:C2I06_15950 or bmyo:BG05_3085 or pih:UB51_09680 or bmyo:BG05_3086

4. L-ascorbate 6-phosphate lactonase, EC 3.1.1.-
   L-Ascorbate 6-phosphate + H2O <=> 3-keto-L-gulonate-6-phosphate  (cytosol)
   Genes: pchi:PC41400_10985 or aar:Acear_0951

5. L-Gulono-1,4-Lactone:Oxygen 2-Oxidoreductase, EC 1.1.3.8
   O2 + L-Gulonolactone => L-xylo-Hexulonolactone + H2O2  (cytosol)
   Genes: riv:Riv7116_6302 or prn:BW723_08345

6. rxn00449, EC 1.1.3.8
   L-Ascorbate + H+ <=> L-xylo-Hexulonolactone  (cytosol)
   Genes: riv:Riv7116_6302 or prn:BW723_08345

7. L-Galactose:Nad+ 1-Oxidoreductase, EC 1.1.1.122, 1.1.1.316
   L-Galactose + NAD <=> L-Galactono-1,4-lactone + NADH + H+  (cytosol)
   Genes: hadh:FRZ61_39140

Genes: pchi:PC41400_10985, aar:Acear_0951, bal:BACI_c27950, bcr:BCAH187_A3572, btro:FJR70_05010, btro:FJR70_28700, bcr:BCAH187_A3579, sld:T261_0279, psl:Psta_4204, bcir:C2I06_15950, bmyo:BG05_3085, pih:UB51_09680, bmyo:BG05_3086, riv:Riv7116_6302, prn:BW723_08345, hadh:FRZ61_39140

Subsystem: Ascorbate and aldarate metabolism